# Photosynthesis - Lactuca sativa (garden lettuce)
KEGG pathway lsv00195
Organism: Lactuca sativa (garden lettuce) (Eukaryotes > Plants > Eudicots > Daisy family)
Genes are placed on KEGG's reference pathway by orthology. The organism may not use every step.
Class: Metabolism > Energy metabolism

Photosynthesis in green plants and specialized bacteria is the process of utilizing light energy to synthesize organic compounds from carbon dioxide and water. It consists of the light dependent part (light reaction) and the light independent part (dark reaction, carbon fixation). The light reaction takes place in thylakoid, a membrane-bound compartment inside chloroplasts and cyanobacteria. The light energy is used by photosystems I and II to generate proton motive force and reducing power (NADPH or NADH). The proton motive force is used by ATP synthase to generate ATP, essentially in the same way as the mitochondrial respiratory chain. The supplies of ATP and NAD(P)H are then used to fix carbon dioxide.

## Reactions
- Plastoquinol + Oxidized plastocyanin => Plastoquinone + Reduced plastocyanin. Plastoquinol + 2 Oxidized plastocyanin + 2 H+ <=> Plastoquinone + 2 Reduced plastocyanin + 4 H+ (R03817, EC 7.1.1.6). Catalysed by cytochrome b6-f complex iron-sulfur subunit: PETC (111895461), LOC111901008 (111901008).
- Plastoquinone + H2O => Plastoquinol + Oxygen. 2 H2O + 2 Plastoquinone + 4 hn <=> Oxygen + 2 Plastoquinol (R09503, EC 1.10.3.9). Catalysed by photosystem II P680 reaction center D1 protein: 122195213, 122195447, psbA (3772788), 128125917, 128126395, 128126760, 128128643, 128132630, 128133330; photosystem II P680 reaction center D2 protein: psbD (3772893), LOC128133331 (128133331).
- Reduced plastocyanin + Oxidized ferredoxin => Oxidized plastocyanin + Reduced ferredoxin. Reduced plastocyanin + Oxidized ferredoxin + hn <=> Oxidized plastocyanin + Reduced ferredoxin (R09542, EC 1.97.1.12). Catalysed by photosystem I P700 chlorophyll a apoprotein A1: 122194800, 122195176, psaA (3772830), 128133218, 128133324; photosystem I P700 chlorophyll a apoprotein A2: LOC122194514 (122194514), LOC122195204 (122195204), psaB (3772789), 128129521, LOC128133219 (128133219), 128133323; photosystem I iron-sulfur center: psaC (3772831).

## Other genes on the map
- psbB (3772835): photosystem II 47 kDa protein [K02704]
- 122197110: photosystem II CP47 reaction center protein-like [K02704]
- 122198249: LOW QUALITY PROTEIN: photosystem II CP47 reaction center protein-like [K02704]
- psbC (3772837): photosystem II 44 kDa protein [K02705]
- 122196471: LOW QUALITY PROTEIN: photosystem II CP43 reaction center protein [K02705]
- LOC128132698 (128132698): photosystem II CP43 reaction center protein [K02705]
- psbE (3772839): photosystem II protein V [K02707]
- psbF (3772844): photosystem II protein VI [K02708]
- psbH (3772840): photosystem II protein H [K02709]
- psbI (3772843): photosystem II protein I [K02710]
- psbJ (3772862): photosystem II protein J [K02711]
- psbK (3772791): photosystem II protein K [K02712]
- psbL (3772842): photosystem II protein L [K02713]
- psbM (3772828): photosystem II protein M [K02714]
- 111892466: oxygen-evolving enhancer protein 1, chloroplastic [K02716]
- 111876697: oxygen-evolving enhancer protein 1, chloroplastic [K02716]
- PPL1 (111902360): psbP-like protein 1, chloroplastic [K02717]
- 111884373: oxygen-evolving enhancer protein 2, chloroplastic [K02717]
- PNSL3 (111905179): photosynthetic NDH subunit of lumenal location 3, chloroplastic [K08901]
- PNSL2 (111903099): photosynthetic NDH subunit of lumenal location 2, chloroplastic [K08901]
- PSBR (111884730): photosystem II 10 kDa polypeptide, chloroplastic [K03541]
- NPQ4 (111897400): photosystem II 22 kDa protein, chloroplastic [K03542]
- psbT (3772809): photosystem II protein T [K02718]
- PSBW (111915097): photosystem II reaction center W protein, chloroplastic [K02721]
- 111881262: photosystem II reaction center W protein, chloroplastic [K02721]
- PSBY (111881580): photosystem II core complex proteins psbY, chloroplastic [K02723]
- psbZ (3772836): photosystem II protein Z [K02724]
- PSB27 (111914522): photosystem II repair protein PSB27-H1, chloroplastic [K08902]
- PSB28 (111912546): photosystem II reaction center PSB28 protein, chloroplastic [K08903]
- LOC111898767 (111898767): photosystem I reaction center subunit II, chloroplastic [K02692]
- LOC111894261 (111894261): photosystem I reaction center subunit II, chloroplastic [K02692]
- 111907689: photosystem I reaction center subunit IV A, chloroplastic [K02693]
- 111881229: photosystem I reaction center subunit IV A, chloroplastic [K02693]
- 111886509: photosystem I reaction center subunit IV, chloroplastic [K02693]
- PSAF (111898563): photosystem I reaction center subunit III, chloroplastic [K02694]
- PSAG (111888698): photosystem I reaction center subunit V, chloroplastic [K08905]
- PSAH-1 (111910280): photosystem I reaction center subunit VI-1, chloroplastic [K02695]
- 111909181: photosystem I reaction center subunit VI, chloroplastic [K02695]
- psaI (3772892): photosystem I subunit VIII [K02696]
- psaJ (3772865): photosystem I subunit IX [K02697]
- PSAK (111880682): photosystem I reaction center subunit psaK, chloroplastic [K02698]
- 111918291: photosystem I reaction center subunit XI, chloroplastic [K02699]
- 111903946: photosystem I reaction center subunit XI, chloroplastic [K02699]
- PSAN (111904178): photosystem I reaction center subunit N, chloroplastic [K02701]
- PSAO (111904209): photosystem I subunit O [K14332]
- LOC122197083 (122197083): LOW QUALITY PROTEIN: cytochrome f [K02634]
- 122194934: cytochrome f [K02634]
- petA (3772900): cytochrome f [K02634]
- 128132799: cytochrome f-like [K02634]
- petB (3772863): cytochrome b6 [K02635]
- petD (3772864): cytochrome b6/f complex subunit IV [K02637]
- LOC128132174 (128132174): cytochrome b6-f complex subunit 4 [K02637]
- petG (3772866): cytochrome b6/f complex subunit V [K02640]
- petN (3772841): cytochrome b6/f complex subunit VIII [K03689]
- LOC111914305 (111914305): plastocyanin-like [K02638]
- LOC111903875 (111903875): plastocyanin-like [K02638]
- FDC2 (111918088): ferredoxin C 2, chloroplastic [K02639]
- LOC111918494 (111918494): ferredoxin, root R-B1 [K02639]
- LOC111905382 (111905382): ferredoxin, root R-B1 [K02639]
- FDC1 (111877777): ferredoxin C 1, chloroplastic [K02639]
- FD1 (111877993): ferredoxin [K02639]
- 111897632: ferredoxin--NADP reductase, leaf-type isozyme, chloroplastic [K02641; EC 1.18.1.2]
- RFNR2 (111885456): ferredoxin--NADP reductase, root-type isozyme, chloroplastic [K02641; EC 1.18.1.2]
- CYTC6A (111885148): cytochrome c6, chloroplastic [K08906]
- 122195046: ATP synthase epsilon chain, chloroplastic [K02114]
- atpE (3772853): ATP synthase CF1 epsilon subunit [K02114]
- 128133236: ATP synthase epsilon chain, chloroplastic-like [K02114]
- 122196915: ATP synthase subunit beta, chloroplastic [K02112; EC 7.1.2.2, 7.2.2.1]
- 122197376: LOW QUALITY PROTEIN: ATP synthase subunit beta, chloroplastic [K02112; EC 7.1.2.2, 7.2.2.1]
- atpB (3772895): ATP synthase CF1 beta subunit [K02112; EC 7.1.2.2, 7.2.2.1]
- 128126411: ATP synthase subunit beta, chloroplastic-like [K02112; EC 7.1.2.2, 7.2.2.1]
- 128126417: ATP synthase subunit beta, chloroplastic-like [K02112; EC 7.1.2.2, 7.2.2.1]
- 128127049: ATP synthase subunit beta, chloroplastic [K02112; EC 7.1.2.2, 7.2.2.1]
- 128128498: ATP synthase subunit beta, chloroplastic-like [K02112; EC 7.1.2.2, 7.2.2.1]
- 128128737: ATP synthase subunit beta, chloroplastic-like [K02112; EC 7.1.2.2, 7.2.2.1]
- 128132596: ATP synthase subunit beta, chloroplastic-like [K02112; EC 7.1.2.2, 7.2.2.1]
- 128133230: ATP synthase subunit beta, chloroplastic-like [K02112; EC 7.1.2.2, 7.2.2.1]
- 128133265: ATP synthase subunit beta, chloroplastic-like [K02112; EC 7.1.2.2, 7.2.2.1]
- ATPC1 (111890958): ATP synthase gamma chain, chloroplastic [K02115]
- 111909304: ATP synthase gamma chain, chloroplastic [K02115]
- LOC122197079 (122197079): LOW QUALITY PROTEIN: ATP synthase subunit alpha, chloroplastic [K02111; EC 7.1.2.2, 7.2.2.1]
- LOC122198206 (122198206): ATP synthase subunit alpha, chloroplastic [K02111; EC 7.1.2.2, 7.2.2.1]
- LOC122194948 (122194948): ATP synthase subunit alpha, chloroplastic [K02111; EC 7.1.2.2, 7.2.2.1]
- LOC122195262 (122195262): ATP synthase subunit alpha, chloroplastic [K02111; EC 7.1.2.2, 7.2.2.1]
- 122195317: ATP synthase subunit alpha, chloroplastic-like [K02111; EC 7.1.2.2, 7.2.2.1]
- atpA (3772896): ATP synthase CF1 alpha subunit [K02111; EC 7.1.2.2, 7.2.2.1]
- LOC122196472 (122196472): ATP synthase subunit alpha, chloroplastic-like [K02111; EC 7.1.2.2, 7.2.2.1]
- 128126381: ATP synthase subunit alpha, chloroplastic-like [K02111; EC 7.1.2.2, 7.2.2.1]
- 128126403: ATP synthase subunit alpha, chloroplastic-like [K02111; EC 7.1.2.2, 7.2.2.1]
- 128132184: ATP synthase subunit alpha, chloroplastic-like [K02111; EC 7.1.2.2, 7.2.2.1]
- 128133287: ATP synthase subunit alpha, chloroplastic-like [K02111; EC 7.1.2.2, 7.2.2.1]
- LOC128133296 (128133296): ATP synthase subunit alpha, chloroplastic [K02111; EC 7.1.2.2, 7.2.2.1]
- 111891399: ATP synthase delta chain, chloroplastic [K02113]
- 111909287: ATP synthase delta chain, chloroplastic isoform X1 [K02113]
- 111900196: putative ATP synthase protein YMF19 [K02109]
- 122197084: ATP synthase subunit b, chloroplastic [K02109]
- atpF (3772897): ATP synthase CF0 B subunit [K02109]
- PDE334 (111883116): ATP synthase subunit b', chloroplastic [K02109]
- 122195455: ATP synthase subunit b, chloroplastic-like [K02109]
- 128127528: ATP synthase subunit b, chloroplastic-like [K02109]
- 128132317: ATP synthase subunit b, chloroplastic-like [K02109]
- 128132697: ATP synthase subunit b, chloroplastic-like [K02109]
- 128133274: ATP synthase subunit b, chloroplastic [K02109]
- 128133290: ATP synthase subunit b, chloroplastic-like [K02109]
- 128133299: ATP synthase subunit b, chloroplastic-like [K02109]
- 128134150: ATP synthase subunit b, chloroplastic-like [K02109]
- atpH (3772898): ATP synthase CF0 C subunit [K02110]
- atpI (3772794): ATP synthase CF0 A subunit [K02108]
- 122195666: ATP synthase subunit a, chloroplastic-like [K02108]
- 128126382: ATP synthase subunit a, chloroplastic-like [K02108]
- 128126405: ATP synthase subunit a, chloroplastic-like [K02108]
- 128128450: ATP synthase subunit a, chloroplastic-like [K02108]
- 128128712: ATP synthase subunit a, chloroplastic-like [K02108]
- 128132185: ATP synthase subunit a, chloroplastic-like [K02108]
- 128133272: ATP synthase subunit a, chloroplastic-like [K02108]
- 128133288: ATP synthase subunit a, chloroplastic-like [K02108]
- 128133297: ATP synthase subunit a, chloroplastic [K02108]

## Modules complete in this genome
- F-type ATPase, prokaryotes and chloroplasts (M00157)
- Photosystem II (M00161)
- Photosystem I (M00163)
